A KEGG organism pathway
Organism: Monodelphis domestica (gray short-tailed opossum) (Eukaryotes > Animals > Mammals > Didelphimorphia)
Projected from a reference pathway through KEGG orthologs, so not all of it need apply to this organism.

## Interactions and regulation (reference wiring, genes placed by orthology)
* Calcitriol binds VDR.
* VDR induces expression of SLC34A2 group (SLC34A2, SLC34A3, SLC34A1, 100012427 [SLC34A], 100012473 [SLC34A], 100012516 [SLC34A], 100012556 [SLC34A], 100012594 [SLC34A], 100012635 [SLC34A], 100012677 [SLC34A]), TRPV6, S100G, ATP2B1 group (ATP2B1, ATP2B3, ATP2B4, ATP2B2, 100033060 [ATP2B]) and SLC8A1/SLC8A3/SLC8A2.
* Calcium cation binds S100G.
* S100G dissociates from Calcium cation.
* SLC40A1/100619253 [SLC40A1] binds HEPHL1/HEPH.
* Fe3+ binds TF.
* Copper binds ATOX1.

## Genes
* HMOX1 (100024355): heme oxygenase 1 [K00510; EC 1.14.14.18]
* 100030714: heme oxygenase 1-like [K00510; EC 1.14.14.18]
* FTH1 (100010599): ferritin heavy chain 1 [K00522; EC 1.16.3.1]
* 100023248: ferritin heavy chain-like [K00522; EC 1.16.3.1]
* 100027643: ferritin heavy chain-like [K00522; EC 1.16.3.1]
* FTHL17 (100029720): ferritin heavy chain like 17 [K00522; EC 1.16.3.1]
* 100032185: ferritin heavy chain B-like [K00522; EC 1.16.3.1]
* 103094021: ferritin heavy chain B-like [K00522; EC 1.16.3.1]
* FXYD2 (107652422): FXYD domain containing ion transport regulator 2 [K01538]
* ATP1A4 (100029754): sodium/potassium-transporting ATPase subunit alpha-4 [K01539; EC 7.2.2.13]
* ATP1A2 (100029759): sodium/potassium-transporting ATPase subunit alpha-2 [K01539; EC 7.2.2.13]
* ATP1B2 (100015422): ATPase Na+/K+ transporting subunit beta 2 [K01540]
* ATP1B1 (100019139): ATPase Na+/K+ transporting subunit beta 1 [K01540]
* ATP1B4 (100020118): ATPase Na+/K+ transporting family member beta 4 [K01540]
* ATP1B3 (100618619): ATPase Na+/K+ transporting subunit beta 3 [K01540]
* TRPV6 (100011069): transient receptor potential cation channel subfamily V member 6 [K04975]
* TRPM6 (100020109): transient receptor potential cation channel subfamily M member 6 [K04981; EC 2.7.11.1]
* TRPM7 (100031256): transient receptor potential cation channel subfamily M member 7 [K04982; EC 2.7.11.1]
* CLCN2 (100026089): chloride voltage-gated channel 2 [K05011]
* SLC6A19 (100618267): solute carrier family 6 member 19 [K05334]
* SLC8A1 (100010180): solute carrier family 8 member A1 [K05849]
* SLC8A3 (100020311): solute carrier family 8 member A3 [K05849]
* SLC8A2 (100020329): solute carrier family 8 member A2 [K05849]
* ATP2B1 (100011221): ATPase plasma membrane Ca2+ transporting 1 [K05850; EC 7.2.2.10]
* ATP2B3 (100014855): ATPase plasma membrane Ca2+ transporting 3 [K05850; EC 7.2.2.10]
* ATP2B4 (100016381): ATPase plasma membrane Ca2+ transporting 4 [K05850; EC 7.2.2.10]
* ATP2B2 (100024542): ATPase plasma membrane Ca2+ transporting 2 [K05850; EC 7.2.2.10]
* 100033060: plasma membrane calcium-transporting ATPase 1-like [K05850; EC 7.2.2.10]
* ATOX1 (100029538): copper chaperone [K07213]
* CYBRD1 (100024932): cytochrome b reductase 1 [K08370; EC 7.2.1.3]
* VDR (100027837): vitamin D (1,25- dihydroxyvitamin D3) receptor [K08539]
* SLC9A3 (100011473): solute carrier family 9 member A3 [K12040]
* FTL (100030423): ferritin light chain [K13625]
* SLC26A3 (100010561): solute carrier family 26 (chloride anion exchanger), member 3 [K14078]
* 100028951: sodium/glucose cotransporter 1 [K14158]
* SLC46A1 (100024595): MFS transporter, PCFT/HCP family, solute carrier family 46 (folate transporter), member 1 [K14613]
* 100012427: sodium-dependent phosphate transport protein 2B-like [K14683]
* 100012473: sodium-dependent phosphate transport protein 2B-like [K14683]
* 100012516: sodium-dependent phosphate transport protein 2B-like [K14683]
* 100012556: sodium-dependent phosphate transport protein 2B-like [K14683]
* 100012594: sodium-dependent phosphate transport protein 2B-like [K14683]
* 100012635: sodium-dependent phosphate transport protein 2B-like [K14683]
* 100012677: sodium-dependent phosphate transport protein 2B-like [K14683]
* SLC34A2 (100012717): sodium-dependent phosphate transport protein 2B-like [K14683]
* SLC34A3 (100023233): solute carrier family 34 member 3 [K14683]
* SLC34A1 (100027848): solute carrier family 34 member 1 [K14683]
* SLC40A1 (100028485): solute carrier family 40 (iron-regulated transporter), member 1 [K14685]
* 100619253: solute carrier family 40 (iron-regulated transporter), member 1 [K14685]
* SLC31A1 (100011075): solute carrier family 31 (copper transporter), member 1 [K14686]
* SLC30A1 (100016289): solute carrier family 30 (zinc transporter), member 1 [K14688]
* SLC26A6 (103102408): solute carrier family 26 member 6 [K14704]
* SLC26A9 (100014491): solute carrier family 26 member 9 [K14706]
* 100018788: solute carrier family 39 (zinc transporter), member 4 [K14710]
* 100018956: solute carrier family 39 (zinc transporter), member 4 [K14710]
* S100G (103105685): protein S100-G [K14734]
* HEPHL1 (100014363): hephaestin like 1 [K14735; EC 1.16.3.1]
* HEPH (100026526): hephaestin [K14735; EC 1.16.3.1]
* TF (100015908): transferrin [K14736]
* STEAP1 (100021193): metalloreductase STEAP1 [K14737; EC 1.16.1.-]
* STEAP2 (100021218): metalloreductase STEAP2 [K14738; EC 1.16.1.-]
* ATP7A (100012703): ATPase copper transporting alpha [K17686; EC 7.2.2.8]
* ATP7B (100028163): ATPase copper transporting beta [K17686; EC 7.2.2.8]
* SLC11A2 (100023292): solute carrier family 11 member 2 [K21398]
* HMOX2 (100019502): heme oxygenase 2 [K21418; EC 1.14.14.18]

Name of this pathway: Mineral absorption - Monodelphis domestica (gray short-tailed opossum)
KEGG pathway mdo04978
Class: Organismal Systems > Digestive system
